A KEGG organism pathway
Organism: Falsihalocynthiibacter arcticus (Prokaryotes > Bacteria > Alphaproteobacteria > Falsihalocynthiibacter)
Projected from a reference pathway through KEGG orthologs, so not all of it need apply to this organism.
Only part of this genome's gene assignments is listed here.

[Reactions]
  Urea => CO2. Urea + H2O <=> CO2 + 2 Ammonia (R00131, EC 3.5.1.5). Catalysed by urease subunit alpha: ureC (RC74_19645); urease subunit beta: ureB (RC74_19650); urease subunit gamma: ureA (RC74_19655).
  Urea => HCO3-. Urea + 2 H2O <=> HCO3- + 2 Ammonia (R13420, EC 3.5.1.5). Catalysed by urease subunit alpha: ureC; urease subunit beta: ureB; urease subunit gamma: ureA.

The pathway described above: Atrazine degradation - Falsihalocynthiibacter arcticus
KEGG pathway hat00791
Class: Metabolism > Xenobiotics biodegradation and metabolism
